# mTOR signaling pathway - Strongylocentrotus purpuratus (purple sea urchin)
KEGG pathway spu04150
Organism: Strongylocentrotus purpuratus (purple sea urchin) (Eukaryotes > Animals > other Deuterostomes > Echinoderms)
Genes are placed on KEGG's reference pathway by orthology. The organism may not use every step.
Class: Environmental Information Processing > Signal transduction

[Interactions and regulation (reference wiring, genes placed by orthology)]
  seh1l group (seh1l, wdr24, wdr59, 105439546 [MIOS], 584030 [MIOS], 580162 [SEC13], 583776 [SEC13]) inhibits nprl2 group (nprl2, nprl3, 115926467 [DEPDC5], 589283 [DEPDC5], 591890 [DEPDC5], 594618 [DEPDC5]).
  nprl2 group inhibits 588042 [RRAGA_B].
  588042 [RRAGA_B] binds 577430 [RRAGC_D].
  AMP activates 100888004 [PRKAA].
  100888004 [PRKAA] activates the complex of tsc1/tsc2 + tbc1d7 by phosphorylation.
  100888004 [PRKAA] inhibits mtor by phosphorylation.
  The complex of tsc1/tsc2 + tbc1d7 inhibits rheb.
  rheb activates mtor.
  mtor binds 115918587 [MLST8]/581234 [MLST8], telo2, rptor and 100892948 [TTI1]/763566 [TTI1].
  mtor activates 594474 [CLIP1], 582841 [LPIN] and 575764 [RPS6KB] by phosphorylation.
  mtor inhibits 594031 [ULK2] and 4e-bp by phosphorylation.
  telo2 binds 100892948 [TTI1]/763566 [TTI1].
  4e-bp inhibits eif4e1/eif4e2.
  575764 [RPS6KB] activates eif4b and rps6 by phosphorylation.
  The complex of stk11 + 115929117 [STRADA]/578270 [STRADA] + 585932 [CAB39] activates 100888004 [PRKAA] by phosphorylation.
  slc38a9 activates lamtor1 group (lamtor1, lamtor2, lamtor3, lamtor4, 577730 [LAMTOR5]).
  lamtor1 group activates the complex of 588042 [RRAGA_B] + 577430 [RRAGC_D].
  The complex of 588042 [RRAGA_B] + 577430 [RRAGC_D] activates mtor.
  atp6v1d group (atp6v1d, atp6v1f, atp6v1h, 115918118 [ATPeV1A], 593614 [ATPeV1A], 589417 [ATPeV1B], 115927486 [ATPeV1C], 764771 [ATPeV1C], 594178 [ATPeV1E], 591262 [ATPeV1G]) activates lamtor1 group.
  579645 [FNIP2] binds flcn.
  The complex of flcn + 579645 [FNIP2] activates the complex of 588042 [RRAGA_B] + 577430 [RRAGC_D].
  skp2 inhibits 588042 [RRAGA_B] by ubiquitination.
  wnt1 group (wnt1, wnt4, wnt6, Wnt8, wnt16, 585683 [WNT3], 593012 [WNT4], 105438994 [WNT5], 578814 [WNT5], 581981 [WNT7], 575320 [WNT9], 576131 [WNT10]) activates the complex of fzd4 group (fzd4, 576574 [FZD1_7], 582578 [FZD5_8], 585651 [FZD9_10]) + 115919109 [LRP5_6]/581905 [LRP5_6]/590395 [LRP5_6].
  The complex of fzd4 group + 115919109 [LRP5_6]/581905 [LRP5_6]/590395 [LRP5_6] activates 584189 [DVL].
  584189 [DVL] inhibits 764638 [GSK3B].
  764638 [GSK3B] activates the complex of tsc1/tsc2 + tbc1d7 by phosphorylation.
  fzd4 group binds 115919109 [LRP5_6]/581905 [LRP5_6]/590395 [LRP5_6].
  deptor inhibits mtor.
  580900 [GRB2]/583430 [GRB2]/756009 [GRB2] activates 576982 [SOS].
  576982 [SOS] activates 115918863 [KRAS]/578859 [KRAS].
  115918863 [KRAS]/578859 [KRAS] activates 575613 [BRAF].
  575613 [BRAF] activates 576066 [MAP2K1] by phosphorylation.
  576066 [MAP2K1] activates 373525 [ERK] by phosphorylation.
  373525 [ERK] activates 592417 [RPS6KA] by phosphorylation.
  373525 [ERK] inhibits the complex of tsc1/tsc2 + tbc1d7 by phosphorylation.
  592417 [RPS6KA] inhibits the complex of tsc1/tsc2 + tbc1d7 by phosphorylation.
  115918458 [PTEN] group (115918458 [PTEN], 115921675 [PTEN], 590938 [PTEN], 591554 [PTEN]) inhibits Phosphatidylinositol-3,4,5-trisphosphate by phosphorylation.
  Phosphatidylinositol-3,4,5-trisphosphate activates pdpk1.
  pdpk1 activates 115929578 [AKT]/582192 [AKT]/582897 [AKT] by phosphorylation.
  115929578 [AKT]/582192 [AKT]/582897 [AKT] inhibits 100891962 [AKT1S1]/105436529 [AKT1S1] and the complex of tsc1/tsc2 + tbc1d7 by phosphorylation.
  100891962 [AKT1S1]/105436529 [AKT1S1] inhibits rptor and mtor.
  mtor binds 115925203 [RICTOR]/591989 [RICTOR].
  mtor activates 115917866 [RHOA] group (115917866 [RHOA], 115919269 [RHOA], 115919274 [RHOA], 115919286 [RHOA], 115919514 [RHOA], 115924447 [RHOA], 115924486 [RHOA], 115929905 [RHOA], 575855 [RHOA], 585360 [RHOA], 585398 [RHOA], 585526 [RHOA]) and 754681 [PRKCA] by phosphorylation.
  115925203 [RICTOR]/591989 [RICTOR] binds mapkap1 and 115926357 [PRR5].
  575764 [RPS6KB] inhibits 100890677 [IRS1] by phosphorylation.
  100890677 [IRS1] activates pik3ca/588097 [PIK3CA_B_D]/588766 [PIK3R1_2_3] by phosphorylation.
  pik3ca/588097 [PIK3CA_B_D]/588766 [PIK3R1_2_3] activates Phosphatidylinositol-3,4,5-trisphosphate.
  pik3ca/588097 [PIK3CA_B_D]/588766 [PIK3R1_2_3] activates mtor by phosphorylation.

[Genes]
  577249: Y+L amino acid transporter 2 [K13780]
  585434: Y+L amino acid transporter 2 [K13780]
  slc38a9 (574943): sodium-coupled neutral amino acid transporter 9 isoform X1 [K14995]
  115918118: V-type proton ATPase catalytic subunit A-like [K02145; EC 7.1.2.2]
  593614: V-type proton ATPase catalytic subunit A [K02145; EC 7.1.2.2]
  589417: V-type proton ATPase subunit B [K02147]
  115927486: V-type proton ATPase subunit C-like [K02148]
  764771: V-type proton ATPase subunit C [K02148]
  atp6v1d (581267): V-type proton ATPase subunit D [K02149]
  594178: V-type proton ATPase subunit E isoform X1 [K02150]
  atp6v1f (575822): V-type proton ATPase subunit F [K02151]
  591262: V-type proton ATPase subunit G [K02152]
  atp6v1h (752744): V-type proton ATPase subunit H-like [K02144]
  lamtor1 (581890): ragulator complex protein LAMTOR1 isoform X1 [K20397]
  lamtor2 (100892544): ragulator complex protein LAMTOR2 [K20398]
  lamtor3 (763303): ragulator complex protein LAMTOR3 [K04370]
  lamtor4 (587741): ragulator complex protein LAMTOR4 homolog [K20399]
  577730: ragulator complex protein LAMTOR5 [K16344]
  flcn (585107): folliculin [K09594]
  579645: folliculin-interacting protein 2 isoform X1 [K20401]
  588042: ras-related GTP-binding protein A [K16185]
  577430: ras-related GTP-binding protein C [K16186]
  576767: cytosolic arginine sensor for mTORC1 subunit 2 [K23081]
  105439546: GATOR complex protein MIOS [K20407]
  584030: GATOR complex protein MIOS [K20407]
  seh1l (575754): nucleoporin SEH1 [K14299]
  wdr24 (589654): GATOR complex protein WDR24 isoform X1 [K20408]
  wdr59 (100894008): GATOR complex protein WDR59 [K20409]
  580162: protein SEC13 homolog [K14004]
  583776: protein SEC13 homolog [K14004]
  115926467: GATOR complex protein DEPDC5-like [K20404]
  589283: GATOR complex protein DEPDC5 [K20404]
  591890: GATOR complex protein DEPDC5 [K20404]
  594618: GATOR complex protein DEPDC5 isoform X1 [K20404]
  nprl2 (584205): GATOR complex protein NPRL2 [K20405]
  nprl3 (587424): GATOR complex protein NPRL3 [K20406]
  skp2 (574970): S-phase kinase-associated protein 2 [K03875]
  rptor (586135): regulatory-associated protein of mTOR isoform X1 [K07204]
  100891962: uncharacterized protein LOC100891962 [K16184]
  105436529: uncharacterized protein LOC105436529 [K16184]
  mtor (580879): serine/threonine-protein kinase mTOR [K07203; EC 2.7.11.1]
  deptor (764219): DEP domain-containing mTOR-interacting protein [K20402]
  115918587: target of rapamycin complex subunit lst8-like [K08266]
  581234: target of rapamycin complex subunit lst8 [K08266]
  telo2 (588739): telomere length regulation protein TEL2 homolog [K11137]
  100892948: TELO2-interacting protein 1 homolog isoform X1 [K20403]
  763566: TELO2-interacting protein 1 homolog [K20403]
  594474: CAP-Gly domain-containing linker protein 1 isoform X1 [K10421]
  582841: phosphatidate phosphatase LPIN3 isoform X1 [K15728; EC 3.1.3.4]
  594031: serine/threonine-protein kinase ULK2 isoform X1 [K08269; EC 2.7.11.1]
  4e-bp (752411): uncharacterized protein LOC752411 [K07205]
  eif4e1 (100048986): eukaryotic translation initiation factor 4E [K03259]
  eif4e2 (575773): uncharacterized protein LOC575773 [K03259]
  575764: ribosomal protein S6 kinase beta-1 [K04688; EC 2.7.11.1]
  eif4b (582313): eukaryotic translation initiation factor 4B isoform X1 [K03258]
  rps6 (577989): 40S ribosomal protein S6 [K02991]
  115929117: STE20-related kinase adapter protein alpha-like isoform X1 [K08271]
  578270: STE20-related kinase adapter protein alpha isoform X1 [K08271]
  stk11 (575272): serine/threonine-protein kinase stk11 [K07298; EC 2.7.11.1]
  585932: calcium-binding protein 39 [K08272]
  100888004: 5'-AMP-activated protein kinase catalytic subunit alpha-2 [K07198; EC 2.7.11.31]
  tsc1 (583100): hamartin [K07206]
  tsc2 (581860): tuberin isoform X1 [K07207]
  tbc1d7 (753486): TBC1 domain family member 7 [K20396]
  rheb (592590): GTP-binding protein Rheb [K07208]
  wnt1 (373498): protein Wnt-1 precursor [K03209]
  585683: proto-oncogene Wnt-3 [K00312]
  wnt4 (100892060): protein Wnt-4 [K00408]
  593012: protein Wnt-7a [K00408]
  105438994: protein Wnt-5b-like [K00444]
  578814: protein Wnt-5b [K00444]
  wnt6 (585147): protein Wnt-6 [K00445]
  581981: protein Wnt-7b [K00572]
  Wnt8 (397068): Wnt8 protein [K00714]
  575320: protein Wnt-9a [K01064]
  576131: protein Wnt-10b isoform X2 [K01357]
  wnt16 (591980): protein Wnt-16 [K01558]
  576574: frizzled-1 [K02432]
  fzd4 (100889259): frizzled-4-like [K02354]
  582578: frizzled-5 [K02375]
  585651: LOW QUALITY PROTEIN: frizzled-9 [K02842]
  115919109: low-density lipoprotein receptor-related protein 5-like [K03068]
  581905: low-density lipoprotein receptor-related protein 6 [K03068]
  590395: low-density lipoprotein receptor-related protein 6 [K03068]
  584189: segment polarity protein dishevelled homolog DVL-3 isoform X1 [K02353]
  764638: glycogen synthase kinase-3 beta [K03083; EC 2.7.11.26]
  580900: protein enhancer of sevenless 2B [K04364]
  583430: protein enhancer of sevenless 2B isoform X1 [K04364]
  756009: growth factor receptor-bound protein 2 isoform X1 [K04364]
  576982: son of sevenless homolog 2 [K03099]
  115918863: GTPase HRas [K07827]
  578859: GTPase HRas [K07827]
  575613: serine/threonine-protein kinase A-Raf isoform X1 [K04365; EC 2.7.11.1]
  576066: dual specificity mitogen-activated protein kinase kinase 1 isoform X2 [K04368; EC 2.7.12.2]
  373525: MAP kinase [K04371; EC 2.7.11.24]
  592417: ribosomal protein S6 kinase 2 beta isoform X1 [K04373; EC 2.7.11.1]
  100890677: insulin receptor substrate 1 isoform X1 [K16172]
  588766: phosphatidylinositol 3-kinase regulatory subunit gamma [K02649]
  588097: phosphatidylinositol 4,5-bisphosphate 3-kinase catalytic subunit beta isoform [K00922; EC 2.7.1.153]
  pik3ca (754280): phosphatidylinositol 4,5-bisphosphate 3-kinase catalytic subunit alpha isoform [K00922; EC 2.7.1.153]
  115918458: phosphatidylinositol 3,4,5-trisphosphate 3-phosphatase and dual-specificity protein phosphatase PTEN-like [K01110; EC 3.1.3.16, 3.1.3.48, 3.1.3.67]
  115921675: phosphatidylinositol 3,4,5-trisphosphate 3-phosphatase and dual-specificity protein phosphatase PTEN-like [K01110; EC 3.1.3.16, 3.1.3.48, 3.1.3.67]
  590938: phosphatidylinositol 3,4,5-trisphosphate 3-phosphatase and dual-specificity protein phosphatase PTEN [K01110; EC 3.1.3.16, 3.1.3.48, 3.1.3.67]
  591554: phosphatidylinositol 3,4,5-trisphosphate 3-phosphatase and dual-specificity protein phosphatase PTEN [K01110; EC 3.1.3.16, 3.1.3.48, 3.1.3.67]
  pdpk1 (581490): 3-phosphoinositide-dependent protein kinase 1 [K06276; EC 2.7.11.1]
  115929578: LOW QUALITY PROTEIN: RAC serine/threonine-protein kinase-like [K04456; EC 2.7.11.1]
  582192: RAC-gamma serine/threonine-protein kinase [K04456; EC 2.7.11.1]
  582897: RAC-gamma serine/threonine-protein kinase [K04456; EC 2.7.11.1]
  mapkap1 (582179): target of rapamycin complex 2 subunit MAPKAP1 [K20410]
  115925203: rapamycin-insensitive companion of mTOR-like isoform X1 [K08267]
  591989: rapamycin-insensitive companion of mTOR [K08267]
  115926357: proline-rich protein 5-like isoform X1 [K20411]
  115917866: rho-related GTP-binding protein RhoA-A-like [K04513]
  115919269: rho-related GTP-binding protein RhoA-A-like [K04513]
  115919274: ras-like GTP-binding protein rhoA [K04513]
  115919286: rho-related GTP-binding protein RhoA-A-like [K04513]
  115919514: ras-like GTP-binding protein RHO [K04513]
  115924447: rho-related GTP-binding protein RhoA-B-like [K04513]
  115924486: rho-related GTP-binding protein RhoA-A-like [K04513]
  115929905: ras-like GTP-binding protein rhoA [K04513]
  575855: ras homolog gene family, member [K04513]
  585360: rho-related GTP-binding protein RhoA-A [K04513]
  585398: ras homolog gene family, member C-like [K04513]
  585526: ras homolog gene family, member [K04513]
  754681: protein kinase C [K02677; EC 2.7.11.13]
